# Toluene degradation - Yersinia similis
KEGG pathway ysi00623
Organism: Yersinia similis (Prokaryotes > Bacteria > Enterobacteria > Yersinia)
The steps and any description are KEGG's general ones. This genome's genes are matched to them by orthology.
Class: Metabolism > Xenobiotics biodegradation and metabolism

[Reactions]
- 3-Chloro-2-methyldienelactone => 3-Chloro-2-methylmaleylacetate. 3-Chloro-2-methyldienelactone + H2O <=> 3-Chloro-2-methylmaleylacetate (R09220, EC 3.1.1.45). Catalysed by carboxymethylenebutenolidase: BF17_09295.
- 2-Chloro-5-methyl-cis-dienelactone => 2-Chloro-5-methylmaleylacetate. 2-Chloro-5-methyl-cis-dienelactone + H2O <=> 2-Chloro-5-methylmaleylacetate (R09222, EC 3.1.1.45). Catalysed by carboxymethylenebutenolidase: BF17_09295.
